A KEGG organism pathway
Organism: Nocardiopsis exhalans (Prokaryotes > Bacteria > Actinomycetota > Nocardiopsis)
Derived from the reference map by orthology, which does not show that the pathway is active here.

Reactions
- Trinitrotoluene => 4-Hydroxylamino-2,6-dinitrotoluene. Trinitrotoluene + 2 NADPH + 2 H+ <=> 4-Hydroxylamino-2,6-dinitrotoluene + 2 NADP+ + H2O (R08014, EC 1.-.-.-). Catalysed by N-ethylmaleimide reductase: NE857_01100.
- Trinitrotoluene => 4-Hydroxylamino-2,6-dinitrotoluene. Trinitrotoluene + 2 NADH + 2 H+ <=> 4-Hydroxylamino-2,6-dinitrotoluene + 2 NAD+ + H2O (R08017, EC 1.-.-.-). Catalysed by N-ethylmaleimide reductase: NE857_01100.
- Trinitrotoluene => 2-Hydroxylamino-4,6-dinitrotoluene. Trinitrotoluene + 2 NADH + 2 H+ <=> 2-Hydroxylamino-4,6-dinitrotoluene + 2 NAD+ + H2O (R08042, EC 1.-.-.-). Catalysed by N-ethylmaleimide reductase: NE857_01100.

This pathway is Nitrotoluene degradation - Nocardiopsis exhalans.
KEGG pathway nex00633
Class: Metabolism > Xenobiotics biodegradation and metabolism
